N(7)-methylguanine-tRNA biosynthesis in Flavobacterium gillisiae

Class: tRNA modification. Proteins placed by automatic annotation (unreviewed entries).

Member: tRNA (guanine(46)-N(7))-methyltransferase (EC 2.1.1.33). Genes: trmB (SAMN05443667_10240, A0A1H3YL64)
  guanosine(46) in tRNA + S-adenosyl-L-methionine = N(7)-methylguanosine(46) in tRNA + S-adenosyl-L-homocysteine [RHEA:42708]
